A KEGG organism pathway
Organism: Paenibacillus crassostreae (Prokaryotes > Bacteria > Bacilli > Paenibacillus)
Derived from the reference map by orthology, which does not show that the pathway is active here.
Only part of this genome's gene assignments is listed here.

Reactions:
- L-Tyrosine <=> 3-(4-Hydroxyphenyl)pyruvate. L-Tyrosine + 2-Oxoglutarate <=> 3-(4-Hydroxyphenyl)pyruvate + L-Glutamate (R00734, EC 2.6.1.9). Catalysed by histidinol-phosphate aminotransferase: LPB68_03480.
- 4-Hydroxyphenylacetate => 3,4-Dihydroxyphenylacetate. 4-Hydroxyphenylacetate + Oxygen + NADH + H+ <=> 3,4-Dihydroxyphenylacetate + NAD+ + H2O (R02698, EC 1.14.14.9). Catalysed by 4-hydroxyphenylacetate 3-monooxygenase: LPB68_02885.
- 3-Hydroxyphenylacetate => 3,4-Dihydroxyphenylacetate. 3-Hydroxyphenylacetate + Oxygen + NADH + H+ <=> 3,4-Dihydroxyphenylacetate + NAD+ + H2O (R03299, EC 1.14.14.9). Catalysed by 4-hydroxyphenylacetate 3-monooxygenase: LPB68_02885.
- 3,4-Dihydroxyphenylethyleneglycol <=> 3,4-Dihydroxymandelaldehyde. 3,4-Dihydroxyphenylethyleneglycol + NAD+ <=> 3,4-Dihydroxymandelaldehyde + NADH + H+ (R04880, EC 1.1.1.1). Catalysed by S-(hydroxymethyl)glutathione dehydrogenase / alcohol dehydrogenase: LPB68_02290, LPB68_21515; acetaldehyde dehydrogenase / alcohol dehydrogenase: LPB68_04200.

This pathway is Tyrosine metabolism - Paenibacillus crassostreae.
KEGG pathway pcx00350
Class: Metabolism > Amino acid metabolism
